One carbon pool by folate - Metabacillus rhizosphaerae
KEGG pathway mrl00670
Organism: Metabacillus rhizosphaerae (Prokaryotes > Bacteria > Bacilli > Metabacillus)
Derived from the reference map by orthology, which does not show that the pathway is active here.
Class: Metabolism > Metabolism of cofactors and vitamins

[C1-unit interconversion, prokaryotes (module M00140, complete in this genome)]
1. Tetrahydrofolate <=> 5,10-Methylenetetrahydrofolate. 5,10-Methylenetetrahydrofolate + Glycine + H2O <=> Tetrahydrofolate + L-Serine (R00945, EC 2.1.2.1). Catalysed by glycine hydroxymethyltransferase: glyA (WCV66_04805).
2. 5,10-Methylenetetrahydrofolate <=> 5,10-Methenyltetrahydrofolate. 5,10-Methylenetetrahydrofolate + NADP+ <=> 5,10-Methenyltetrahydrofolate + NADPH (R01220, EC 1.5.1.5). Catalysed by methylenetetrahydrofolate dehydrogenase (NADP+) / methenyltetrahydrofolate cyclohydrolase: folD (WCV66_12530).
3. 5,10-Methenyltetrahydrofolate <=> 10-Formyltetrahydrofolate. 5,10-Methenyltetrahydrofolate + H2O <=> 10-Formyltetrahydrofolate + H+ (R01655, EC 3.5.4.9). Catalysed by methylenetetrahydrofolate dehydrogenase (NADP+) / methenyltetrahydrofolate cyclohydrolase: folD.
4. 10-Formyltetrahydrofolate <=> Tetrahydrofolate. Tetrahydrofolate + Formate + ATP <=> ADP + Orthophosphate + 10-Formyltetrahydrofolate (R00943, EC 6.3.4.3). Catalysed by formate--tetrahydrofolate ligase: WCV66_13895.

[Further reactions]
  L-Methionine => S-Adenosyl-L-methionine. Orthophosphate + Diphosphate + S-Adenosyl-L-methionine <=> ATP + L-Methionine + H2O (R00177, EC 2.5.1.6). Catalysed by S-adenosylmethionine synthetase: metK (WCV66_10105).
  5-Methyltetrahydrofolate <=> Tetrahydrofolate. 5-Methyltetrahydrofolate + L-Homocysteine <=> Tetrahydrofolate + L-Methionine (R00946, EC 2.1.1.13). Catalysed by 5-methyltetrahydrofolate--homocysteine methyltransferase: metH (WCV66_26015); methionine synthase / methylenetetrahydrofolate reductase (NADH): WCV66_26010.
  Tetrahydrofolate <=> 5,10-Methylenetetrahydrofolate. [Protein]-S8-aminomethyldihydrolipoyllysine + Tetrahydrofolate <=> Dihydrolipoylprotein + 5,10-Methylenetetrahydrofolate + Ammonia (R04125, EC 2.1.2.10). Catalysed by glycine cleavage system T protein (aminomethyltransferase): gcvT (WCV66_12350).
  5,10-Methylenetetrahydrofolate <=> Dihydrofolate. dUMP + 5,10-Methylenetetrahydrofolate <=> Dihydrofolate + dTMP (R02101, EC 2.1.1.45). Catalysed by thymidylate synthase: WCV66_13950.
  Dihydrofolate <=> Tetrahydrofolate. Tetrahydrofolate + NAD+ <=> Dihydrofolate + NADH + H+ (R00936, EC 1.5.1.3). Catalysed by dihydrofolate reductase: WCV66_13955.
  Dihydrofolate <=> Tetrahydrofolate. Tetrahydrofolate + NADP+ <=> Dihydrofolate + NADPH + H+ (R00939, EC 1.5.1.3). Catalysed by dihydrofolate reductase: WCV66_13955.
  5,10-Methylenetetrahydrofolate => 5-Methyltetrahydrofolate. 5-Methyltetrahydrofolate + NAD+ <=> 5,10-Methylenetetrahydrofolate + NADH + H+ (R07168, EC 1.5.1.54). Catalysed by methionine synthase / methylenetetrahydrofolate reductase (NADH): WCV66_26010.
  5,10-Methenyltetrahydrofolate => Folinic acid. Folinic acid <=> 5,10-Methenyltetrahydrofolate + H2O (R02300, EC 2.1.2.10). Catalysed by glycine cleavage system T protein (aminomethyltransferase): gcvT.
  Folinic acid => 5,10-Methenyltetrahydrofolate. ATP + Folinic acid + H+ <=> ADP + Orthophosphate + 5,10-Methenyltetrahydrofolate (R02301, EC 6.3.3.2). Catalysed by 5-formyltetrahydrofolate cyclo-ligase: WCV66_11960.
  5,10-Methenyltetrahydrofolate => Tetrahydrofolate. 5'-Phosphoribosylglycinamide + 5,10-Methenyltetrahydrofolate + H2O <=> 5'-Phosphoribosyl-N-formylglycinamide + Tetrahydrofolate (R04326, EC 2.1.2.2). Catalysed by phosphoribosylglycinamide formyltransferase 1: purN (WCV66_01730).
  10-Formyltetrahydrofolate => Tetrahydrofolate. 10-Formyltetrahydrofolate + H2O <=> Formate + Tetrahydrofolate (R00944, EC 3.5.1.10). Catalysed by formyltetrahydrofolate deformylase: purU (WCV66_04130).
  10-Formyltetrahydrofolate <=> Tetrahydrofolate. 10-Formyltetrahydrofolate + 5'-Phosphoribosylglycinamide <=> Tetrahydrofolate + 5'-Phosphoribosyl-N-formylglycinamide (R04325, EC 2.1.2.2). Catalysed by phosphoribosylglycinamide formyltransferase 1: purN.
  10-Formyltetrahydrofolate <=> Tetrahydrofolate. 10-Formyltetrahydrofolate + 1-(5'-Phosphoribosyl)-5-amino-4-imidazolecarboxamide <=> Tetrahydrofolate + 1-(5'-Phosphoribosyl)-5-formamido-4-imidazolecarboxamide (R04560, EC 2.1.2.3). Catalysed by phosphoribosylaminoimidazolecarboxamide formyltransferase / IMP cyclohydrolase: purH (WCV66_01725).
  L-Homocysteine => L-Methionine. S-Methyl-L-methionine + L-Homocysteine <=> 2 L-Methionine (R11063, EC 2.1.1.10). Catalysed by homocysteine S-methyltransferase: mmuM (WCV66_03710).
  Folate => Tetrahydrofolate. Tetrahydrofolate + 2 NAD+ <=> Folate + 2 NADH + 2 H+ (R00937, EC 1.5.1.3). Catalysed by dihydrofolate reductase: WCV66_13955.
  Folate => Tetrahydrofolate. Tetrahydrofolate + 2 NADP+ <=> Folate + 2 NADPH + 2 H+ (R00940, EC 1.5.1.3). Catalysed by dihydrofolate reductase: WCV66_13955.
  Folate <=> Dihydrofolate. Dihydrofolate + NAD+ <=> Folate + NADH + H+ (R02235, EC 1.5.1.3). Catalysed by dihydrofolate reductase: WCV66_13955.
  Folate <=> Dihydrofolate. Dihydrofolate + NADP+ <=> Folate + NADPH + H+ (R02236, EC 1.5.1.3). Catalysed by dihydrofolate reductase: WCV66_13955.

[Other genes on the map]
  gcvPA (WCV66_12355): (GenBank) aminomethyl-transferring glycine dehydrogenase subunit GcvPA [K00282; EC 1.4.4.2]
  gcvPB (WCV66_12360): (GenBank) aminomethyl-transferring glycine dehydrogenase subunit GcvPB [K00283; EC 1.4.4.2]
  lpdA (WCV66_12725): (GenBank) dihydrolipoyl dehydrogenase [K00382; EC 1.8.1.4]
  lpdA (WCV66_20645): (GenBank) dihydrolipoyl dehydrogenase [K00382; EC 1.8.1.4]
  gcvH (WCV66_07715): (GenBank) glycine cleavage system protein GcvH [K02437]

[Modules complete in this genome]
  Tetrahydrofolate biosynthesis, GTP => THF (M00126)
  C1-unit interconversion, prokaryotes (M00140)
  Glycine cleavage system (M00621)
